Mismatch repair - Leptospira kmetyi
KEGG pathway lkm03430
Organism: Leptospira kmetyi (Prokaryotes > Bacteria > Spirochaetota > Leptospira)
Projected from a reference pathway through KEGG orthologs, so not all of it need apply to this organism.
Class: Genetic Information Processing > Replication and repair

[Genes]
mutS (EFP84_01355): DNA mismatch repair protein MutS [K03555]
mutL (EFP84_05050): DNA mismatch repair endonuclease MutL [K03572]
EFP84_16705: damage-inducible protein [K03657; EC 5.6.2.4]
EFP84_01550: ATP-dependent helicase [K03657; EC 5.6.2.4]
EFP84_13750: damage-inducible protein [K03657; EC 5.6.2.4]
EFP84_02590: AAA family ATPase [K03657; EC 5.6.2.4]
EFP84_02105: exodeoxyribonuclease VII large subunit [K03601; EC 3.1.11.6]
EFP84_02100: exodeoxyribonuclease VII small subunit [K03602; EC 3.1.11.6]
recJ (EFP84_04635): single-stranded-DNA-specific exonuclease RecJ [K07462; EC 3.1.-.-]
EFP84_13655: single-stranded DNA-binding protein [K03111]
ssb (EFP84_18230): single-stranded DNA-binding protein [K03111]
EFP84_09835: DNA polymerase III subunit alpha [K02337; EC 2.7.7.7]
EFP84_10880: DNA polymerase III subunit beta [K02338; EC 2.7.7.7]
dnaX (EFP84_10760): DNA polymerase III subunit gamma/tau [K02343; EC 2.7.7.7]
EFP84_10870: hypothetical protein [K02343; EC 2.7.7.7]
EFP84_10930: DNA polymerase III subunit delta [K02340; EC 2.7.7.7]
ligA (EFP84_11955): DNA ligase (NAD(+)) LigA [K01972; EC 6.5.1.2]
